# Tyrosine metabolism - Klebsiella electrica
KEGG pathway ree00350
Organism: Klebsiella electrica (Prokaryotes > Bacteria > Enterobacteria > Klebsiella)
Projected from a reference pathway through KEGG orthologs, so not all of it need apply to this organism.
Class: Metabolism > Amino acid metabolism

## Homoprotocatechuate degradation, homoprotocatechuate => 2-oxohept-3-enedioate (module M00533, complete in this genome)
1) 3,4-Dihydroxyphenylacetate <=> 2-Hydroxy-5-carboxymethylmuconate semialdehyde. 3,4-Dihydroxyphenylacetate + Oxygen <=> 2-Hydroxy-5-carboxymethylmuconate semialdehyde (R03303, EC 1.13.11.15). Catalysed by 3,4-dihydroxyphenylacetate 2,3-dioxygenase: hpcB (electrica_04374).
2) 2-Hydroxy-5-carboxymethylmuconate semialdehyde <=> 5-Carboxymethyl-2-hydroxymuconate. 2-Hydroxy-5-carboxymethylmuconate semialdehyde + NAD+ + H2O <=> 5-Carboxymethyl-2-hydroxymuconate + NADH + H+ (R04418, EC 1.2.1.60). Catalysed by 5-carboxymethyl-2-hydroxymuconic-semialdehyde dehydrogenase: betB (electrica_04373).
3) 5-Carboxymethyl-2-hydroxymuconate <=> 5-Carboxy-2-oxohept-3-enedioate (R04379, EC 5.3.3.10). Catalysed by 5-carboxymethyl-2-hydroxymuconate isomerase: hpcD (electrica_04375).
4) 5-Carboxy-2-oxohept-3-enedioate => 2-Hydroxyhepta-2,4-dienedioate. 5-Carboxy-2-oxohept-3-enedioate <=> 2-Hydroxyhepta-2,4-dienedioate + CO2 (R04380, EC 4.1.1.68). Catalysed by 5-oxopent-3-ene-1,2,5-tricarboxylate decarboxylase / 2-hydroxyhepta-2,4-diene-1,7-dioate isomerase: hpcE_1 (electrica_04371), hpcE_2 (electrica_04372).
5) 2-Hydroxyhepta-2,4-dienedioate <=> 2-Oxohept-3-enedioate. 2-Oxohept-3-enedioate <=> 2-Hydroxyhepta-2,4-dienedioate (R04134, EC 5.3.3.-). Catalysed by 5-oxopent-3-ene-1,2,5-tricarboxylate decarboxylase / 2-hydroxyhepta-2,4-diene-1,7-dioate isomerase: hpcE_1, hpcE_2.

## Further reactions
L-Tyrosine <=> 3-(4-Hydroxyphenyl)pyruvate. L-Tyrosine + 2-Oxoglutarate <=> 3-(4-Hydroxyphenyl)pyruvate + L-Glutamate (R00734, EC 2.6.1.1, 2.6.1.57, 2.6.1.9). Catalysed by aspartate aminotransferase: electrica_01738; aspartate aminotransferase: aspC (electrica_03356); histidinol-phosphate aminotransferase: hisC (electrica_01705); aromatic-amino-acid transaminase: tyrB_2 (electrica_04748).
3,4-Dihydroxyphenylacetaldehyde => 3,4-Dihydroxyphenylacetate. 3,4-Dihydroxyphenylacetaldehyde + NAD+ + H2O <=> 3,4-Dihydroxyphenylacetate + NADH + H+ (R03300, EC 1.2.1.39). Catalysed by phenylacetaldehyde dehydrogenase: feaB_1 (electrica_02724), feaB_2 (electrica_03756).
Tyramine => 4-Hydroxyphenylacetaldehyde. Tyramine + H2O + Oxygen <=> 4-Hydroxyphenylacetaldehyde + Ammonia + Hydrogen peroxide (R02382, EC 1.4.3.21, 1.4.3.-). Catalysed by primary-amine oxidase: maoA (electrica_02721); tyramine oxidase subunit A: puuB_1 (electrica_03200); tyramine oxidase subunit B: electrica_03202.
4-Hydroxyphenylacetaldehyde <=> 4-Hydroxyphenylacetate. 4-Hydroxyphenylacetaldehyde + NAD+ + H2O <=> 4-Hydroxyphenylacetate + NADH + H+ (R02695, EC 1.2.1.39). Catalysed by phenylacetaldehyde dehydrogenase: feaB_1, feaB_2.
4-Hydroxyphenylacetate => 3,4-Dihydroxyphenylacetate. 4-Hydroxyphenylacetate + Oxygen + NADH + H+ <=> 3,4-Dihydroxyphenylacetate + NAD+ + H2O (R02698, EC 1.14.14.9). Catalysed by 4-hydroxyphenylacetate 3-monooxygenase: hpaB (electrica_04380); flavin reductase (NADH): hpaC (electrica_04381).
4-Hydroxyphenylacetaldehyde => 4-Hydroxyphenylethanol. 4-Hydroxyphenylethanol + NAD+ <=> 4-Hydroxyphenylacetaldehyde + NADH + H+ (R04304, EC 1.1.1.90). Catalysed by aryl-alcohol dehydrogenase: xylB_3 (electrica_04647).
2-Hydroxyhepta-2,4-dienedioate => 2,4-Dihydroxyhept-2-enedioate. 2-Hydroxyhepta-2,4-dienedioate + H2O <=> 2,4-Dihydroxyhept-2-enedioate (R06897, EC 4.2.1.-). Catalysed by 2-oxo-hept-3-ene-1,7-dioate hydratase: tesE (electrica_04376).
2,4-Dihydroxyhept-2-enedioate => Succinate semialdehyde. Succinate semialdehyde + Pyruvate <=> 2,4-Dihydroxyhept-2-enedioate (R01647, EC 4.1.2.52). Catalysed by 4-hydroxy-2-oxoheptanedioate aldolase: hpcH (electrica_04377).
Succinate semialdehyde => Succinate. Succinate semialdehyde + NAD+ + H2O <=> Succinate + NADH + H+ (R00713, EC 1.2.1.16). Catalysed by succinate-semialdehyde dehydrogenase / glutarate-semialdehyde dehydrogenase: gabD (electrica_04089).
Succinate semialdehyde => Succinate. Succinate semialdehyde + NADP+ + H2O <=> Succinate + NADPH + H+ (R00714, EC 1.2.1.16, 1.2.1.79). Catalysed by succinate-semialdehyde dehydrogenase / glutarate-semialdehyde dehydrogenase: gabD.
2-Oxohept-3-enedioate => 2,4-Dihydroxyhept-2-enedioate. 2-Oxohept-3-enedioate + H2O <=> 2,4-Dihydroxyhept-2-enedioate (R04132, EC 4.2.1.-). Catalysed by 2-oxo-hept-3-ene-1,7-dioate hydratase: tesE.
Dopamine => 3,4-Dihydroxyphenylacetaldehyde. Dopamine + H2O + Oxygen <=> 3,4-Dihydroxyphenylacetaldehyde + Ammonia + Hydrogen peroxide (R04300, EC 1.4.3.21, 1.4.3.-). Catalysed by primary-amine oxidase: maoA; tyramine oxidase subunit A: puuB_1; tyramine oxidase subunit B: electrica_03202.
3-Hydroxyphenylacetate => 3,4-Dihydroxyphenylacetate. 3-Hydroxyphenylacetate + Oxygen + NADH + H+ <=> 3,4-Dihydroxyphenylacetate + NAD+ + H2O (R03299, EC 1.14.14.9). Catalysed by 4-hydroxyphenylacetate 3-monooxygenase: hpaB; flavin reductase (NADH): hpaC.
(R)-3-(4-Hydroxyphenyl)lactate <=> 3-(4-Hydroxyphenyl)pyruvate. (R)-3-(4-Hydroxyphenyl)lactate + NAD+ <=> 3-(4-Hydroxyphenyl)pyruvate + NADH + H+ (R03337, EC 1.1.1.237). Catalysed by hydroxycarboxylate dehydrogenase B: ybiC_1 (electrica_01980), ybiC_2 (electrica_02154).
(R)-3-(4-Hydroxyphenyl)lactate <=> 3-(4-Hydroxyphenyl)pyruvate. (R)-3-(4-Hydroxyphenyl)lactate + NADP+ <=> 3-(4-Hydroxyphenyl)pyruvate + NADPH + H+ (R03339, EC 1.1.1.237). Catalysed by hydroxycarboxylate dehydrogenase B: ybiC_1, ybiC_2.
3,4-Dihydroxyphenylethyleneglycol <=> 3,4-Dihydroxymandelaldehyde. 3,4-Dihydroxyphenylethyleneglycol + NAD+ <=> 3,4-Dihydroxymandelaldehyde + NADH + H+ (R04880, EC 1.1.1.1). Catalysed by S-(hydroxymethyl)glutathione dehydrogenase / alcohol dehydrogenase: frmA (electrica_02687); acetaldehyde dehydrogenase / alcohol dehydrogenase: adhE_4 (electrica_02067); alcohol dehydrogenase: adhB_2 (electrica_01759), dhaT (electrica_02962).

## Modules complete in this genome
Homoprotocatechuate degradation, homoprotocatechuate => 2-oxohept-3-enedioate (M00533)
